Inositol phosphate metabolism - Nitratidesulfovibrio liaohensis
KEGG pathway clih00562
Organism: Nitratidesulfovibrio liaohensis (Prokaryotes > Bacteria > Thermodesulfobacteriota > Nitratidesulfovibrio)
The steps and any description are KEGG's general ones. This genome's genes are matched to them by orthology.
Only part of this genome's gene assignments is listed here.
Class: Metabolism > Carbohydrate metabolism

Reactions:
- 1D-myo-Inositol 3-phosphate => myo-Inositol. 1D-myo-Inositol 3-phosphate + H2O <=> myo-Inositol + Orthophosphate (R01187, EC 3.1.3.25). Catalysed by myo-inositol-1(or 4)-monophosphatase: KPS_001307.
- Inositol 1-phosphate => myo-Inositol. Inositol 1-phosphate + H2O <=> myo-Inositol + Orthophosphate (R01185, EC 3.1.3.25). Catalysed by myo-inositol-1(or 4)-monophosphatase: KPS_001307.
- Glycerone phosphate => D-Glyceraldehyde 3-phosphate. D-Glyceraldehyde 3-phosphate <=> Glycerone phosphate (R01015, EC 5.3.1.1). Catalysed by triosephosphate isomerase (TIM): tpiA (KPS_000450).
- myo-Inositol 4-phosphate => myo-Inositol. myo-Inositol 4-phosphate + H2O <=> myo-Inositol + Orthophosphate (R01186, EC 3.1.3.25). Catalysed by myo-inositol-1(or 4)-monophosphatase: KPS_001307.
